Cell cycle organisation > organelle division > plastid division > FtsZ prokaryotic-tubulin filaments
Triticum aestivum, MapMan bin assignment (PLAZA 5.0)

Identifier: 13.6.1.1
Parent bin: Cell cycle organisation > organelle division > plastid division
Child terms with annotated genes: Cell cycle organisation > organelle division > plastid division > FtsZ prokaryotic-tubulin filaments > component FtsZ1 (3); Cell cycle organisation > organelle division > plastid division > FtsZ prokaryotic-tubulin filaments > component FtsZ2 (6)

Cell cycle organisation > organelle division > plastid division > FtsZ prokaryotic-tubulin filaments > component FtsZ1 (3):
LOC123046935 LOC123054765 LOC123190608

Cell cycle organisation > organelle division > plastid division > FtsZ prokaryotic-tubulin filaments > component FtsZ2 (6):
LOC123045400 LOC123053235 LOC123057938 LOC123134978 LOC123182178 LOC123189148
